L-lysine biosynthesis via DAP pathway in Syntrophothermus lipocalidus DSM 12680

Class: Amino-acid biosynthesis. Proteins placed by automatic annotation (unreviewed entries).

Sub-pathway: (S)-tetrahydrodipicolinate from L-aspartate
Step 1 of 4: aspartate kinase (EC 2.7.2.4). Genes: Slip_1467 (D7CNE5)
  L-aspartate + ATP = 4-phospho-L-aspartate + ADP [RHEA:23776]
Step 2 of 4: aspartate-semialdehyde dehydrogenase (EC 1.2.1.11). Genes: asd (Slip_1025, D7CM69)
  L-aspartate 4-semialdehyde + phosphate + NADP(+) = 4-phospho-L-aspartate + NADPH + H(+) [RHEA:24284]
Step 3 of 4: 4-hydroxy-tetrahydrodipicolinate synthase (EC 4.3.3.7). Genes: dapA (Slip_1026, D7CM70)
  L-aspartate 4-semialdehyde + pyruvate = (2S,4S)-4-hydroxy-2,3,4,5-tetrahydrodipicolinate + H2O + H(+) [RHEA:34171]
Step 4 of 4: 4-hydroxy-tetrahydrodipicolinate reductase (EC 1.17.1.8). Genes: dapB (Slip_1019, D7CM63)
  (S)-2,3,4,5-tetrahydrodipicolinate + NADP(+) + H2O = (2S,4S)-4-hydroxy-2,3,4,5-tetrahydrodipicolinate + NADPH + H(+) [RHEA:35331]
  (S)-2,3,4,5-tetrahydrodipicolinate + NAD(+) + H2O = (2S,4S)-4-hydroxy-2,3,4,5-tetrahydrodipicolinate + NADH + H(+) [RHEA:35323]

Sub-pathway: LL-2,6-diaminopimelate from (S)-tetrahydrodipicolinate (aminotransferase route)
Step 1 of 1: LL-diaminopimelate aminotransferase (EC 2.6.1.83). Genes: dapL (Slip_0851, D7CLP6)
  (2S,6S)-2,6-diaminopimelate + 2-oxoglutarate = (S)-2,3,4,5-tetrahydrodipicolinate + L-glutamate + H2O + H(+) [RHEA:23988]

Sub-pathway: DL-2,6-diaminopimelate from LL-2,6-diaminopimelate
Step 1 of 1: diaminopimelate epimerase (EC 5.1.1.7). Genes: dapF (Slip_0850, D7CLP5)
  (2S,6S)-2,6-diaminopimelate = meso-2,6-diaminopimelate [RHEA:15393]

Sub-pathway: L-lysine from DL-2,6-diaminopimelate
Step 1 of 1: diaminopimelate decarboxylase (EC 4.1.1.20). Genes: lysA (Slip_0535, D7CKT4)
  meso-2,6-diaminopimelate + H(+) = L-lysine + CO2 [RHEA:15101]
